Sp_008990_hyhf targets (part 2 of 2)
Spinacia oleracea, PlantRegMap

Method: promoter scan with the factor's binding motif, no further support

Genes with the motif in their promoter, continued:
Sp_180051z8280, Sp_180171z8284, Sp_180171z8286, Sp_180171z8287, Sp_180180_adeo, Sp_180181z8289, Sp_180181z8290, Sp_180181z8291, Sp_180181z8293, Sp_180181z8295, Sp_180181z8297, Sp_180181z8298, Sp_180181z8299, Sp_180181z8300, Sp_180181z8301, Sp_180181z8302, Sp_180181z8304, Sp_180181z8305, Sp_180181z8306, Sp_180541z8326, Sp_180660_wrjg, Sp_180671z8340, Sp_180671z8341, Sp_180671z8345, Sp_180671z8351,
Sp_180671z8353, Sp_180671z8354, Sp_180671z8355, Sp_180671z8364, Sp_180671z8369, Sp_180671z8374, Sp_180681z8375, Sp_181160_esdi, Sp_181180_rqno, Sp_181351z8422, Sp_181450_mmqo, Sp_181710_rmmi, Sp_181730_duce, Sp_181820_djjj, Sp_181861z8463, Sp_181921z8472, Sp_181981z8491, Sp_181981z8492, Sp_181981z8494, Sp_182000_ynnk, Sp_182081z8498, Sp_182081z8499, Sp_182081z8501, Sp_182090_zcnh, Sp_182091z8504,
Sp_182121z8511, Sp_182220_jxzj, Sp_183111z8572, Sp_183131z8582, Sp_183131z8583, Sp_183131z8588, Sp_183131z8589, Sp_183131z8590, Sp_183131z8591, Sp_183131z8592, Sp_183131z8593, Sp_183131z8597, Sp_183131z8600, Sp_183131z8602, Sp_183131z8605, Sp_183131z8606, Sp_183131z8608, Sp_183131z8615, Sp_183131z8616, Sp_183131z8617, Sp_183131z8620, Sp_183131z8623, Sp_183140_qjgi, Sp_183141z8630, Sp_183141z8631,
Sp_183141z8632, Sp_183141z8633, Sp_183151z8636, Sp_183151z8637, Sp_183151z8638, Sp_183151z8639, Sp_183151z8642, Sp_183151z8643, Sp_183561z8715, Sp_183800_utcg, Sp_183910_ezhk, Sp_183911z8727, Sp_183911z8729, Sp_183911z8733, Sp_183911z8737, Sp_183911z8738, Sp_183911z8739, Sp_183981z8748, Sp_183981z8749, Sp_183981z8751, Sp_183981z8752, Sp_183981z8753, Sp_183981z8754, Sp_183981z8756, Sp_183981z8757,
Sp_183981z8758, Sp_183981z8759, Sp_183981z8760, Sp_183981z8761, Sp_183990_cxey, Sp_183991z8766, Sp_183991z8767, Sp_184000_eoxe, Sp_184001z8769, Sp_184001z8771, Sp_184001z8772, Sp_184001z8773, Sp_184001z8774, Sp_184001z8775, Sp_184001z8778, Sp_184001z8779, Sp_184001z8781, Sp_184001z8782, Sp_184001z8783, Sp_184001z8784, Sp_184001z8789, Sp_184001z8790, Sp_184010_kygh, Sp_184011z8798, Sp_184011z8801,
Sp_184011z8802, Sp_184011z8803, Sp_184011z8804, Sp_184011z8808, Sp_184051z8816, Sp_184110_nunm, Sp_184120_hfig, Sp_184121z8841, Sp_184121z8842, Sp_184121z8843, Sp_184121z8844, Sp_184121z8845, Sp_184121z8846, Sp_184121z8849, Sp_184121z8851, Sp_184121z8853, Sp_184121z8854, Sp_184121z8855, Sp_184121z8856, Sp_184121z8857, Sp_184121z8858, Sp_184121z8866, Sp_184121z8868, Sp_184121z8870, Sp_184121z8871,
Sp_184121z8872, Sp_184131z8873, Sp_184141z8875, Sp_184141z8876, Sp_184141z8877, Sp_184141z8879, Sp_184141z8880, Sp_184141z8881, Sp_184141z8882, Sp_184141z8883, Sp_184141z8885, Sp_184141z8887, Sp_184141z8888, Sp_184141z8889, Sp_184141z8890, Sp_184141z8891, Sp_184281z8897, Sp_184281z8902, Sp_184360_xdhn, Sp_184760_qdmm, Sp_184801z8934, Sp_184861z8936, Sp_185030_irxh, Sp_185320_dhph, Sp_185480_hyye,
Sp_185490_zyff, Sp_185780_mquj, Sp_185781z8999, Sp_185980_gurn, Sp_186130_dyxo, Sp_186480_ipmh, Sp_186501z9063, Sp_186501z9065, Sp_186950_uzmo, Sp_187071z9109, Sp_187071z9121, Sp_187510_memx, Sp_187660_iipq, Sp_187690_iykj, Sp_187941z9179, Sp_187941z9181, Sp_187941z9182, Sp_187941z9184, Sp_187941z9188, Sp_187941z9192, Sp_187941z9193, Sp_187951z9197, Sp_187951z9199, Sp_187951z9203, Sp_187951z9204,
Sp_187951z9206, Sp_187951z9207, Sp_187951z9208, Sp_187951z9210, Sp_187951z9213, Sp_187951z9214, Sp_187951z9218, Sp_187960_assf, Sp_187961z9221, Sp_188050_cydp, Sp_188350_xpkx, Sp_188500_wcju, Sp_188501z9267, Sp_188600_smdm, Sp_188691z9291, Sp_188730_yfoo, Sp_188771z9301, Sp_188791z9311, Sp_189211z9369, Sp_189281z9387, Sp_189281z9392, Sp_189301z9397, Sp_189301z9399, Sp_189320_kxfa, Sp_189450_znzt,
Sp_189631z9423, Sp_189721z9435, Sp_189721z9442, Sp_189721z9443, Sp_189721z9449, Sp_189721z9456, Sp_189721z9459, Sp_189721z9462, Sp_189721z9463, Sp_189721z9465, Sp_189721z9471, Sp_189721z9472, Sp_189721z9473, Sp_189731z9475, Sp_189731z9478, Sp_189731z9485, Sp_189731z9486, Sp_189731z9491, Sp_189731z9494, Sp_189731z9495, Sp_189731z9496, Sp_189731z9500, Sp_189731z9505, Sp_189731z9508, Sp_189821z9531,
Sp_189821z9532, Sp_189821z9534, Sp_189821z9535, Sp_189821z9539, Sp_189921z9550, Sp_190351z9594, Sp_190351z9597, Sp_190351z9603, Sp_190351z9608, Sp_190351z9609, Sp_190351z9613, Sp_190351z9614, Sp_190361z9617, Sp_190361z9619, Sp_190361z9623, Sp_190361z9624, Sp_190361z9626, Sp_190361z9629, Sp_190361z9637, Sp_190491z9655, Sp_190720_qpsu, Sp_190831z9686, Sp_190880_jsrj, Sp_190890_sjfq, Sp_190920_keaa,
Sp_191250_sucp, Sp_191481z9729, Sp_191930_rtss, Sp_192241z9782, Sp_192241z9783, Sp_192280_yksy, Sp_192381z9794, Sp_192411z9797, Sp_192441z9808, Sp_192441z9809, Sp_192441z9811, Sp_192441z9813, Sp_192441z9818, Sp_192441z9820, Sp_192441z9821, Sp_192441z9822, Sp_192441z9823, Sp_192441z9824, Sp_192441z9827, Sp_192441z9832, Sp_192450_speq, Sp_192451z9835, Sp_192461z9836, Sp_192461z9837, Sp_192461z9838,
Sp_192461z9840, Sp_192461z9841, Sp_192461z9842, Sp_192461z9843, Sp_192461z9845, Sp_192461z9847, Sp_192461z9848, Sp_192461z9849, Sp_192471z9854, Sp_192471z9856, Sp_192471z9857, Sp_192471z9858, Sp_192471z9862, Sp_192471z9863, Sp_192471z9866, Sp_192471z9867, Sp_192471z9869, Sp_192471z9875, Sp_192471z9878, Sp_192471z9879, Sp_192471z9880, Sp_192471z9881, Sp_192471z9882, Sp_192471z9883, Sp_192480_ahxx,
Sp_192481z9885, Sp_192481z9890, Sp_192481z9892, Sp_192481z9893, Sp_192481z9894, Sp_192481z9897, Sp_192481z9903, Sp_192530_afpp, Sp_192760_ipzu, Sp_193080_qfpo, Sp_193091z9949, Sp_193111z9955, Sp_193480_xysm, Sp_193781z10003, Sp_193781z10004, Sp_193781z10007, Sp_193781z10014, Sp_193781z10016, Sp_193781z9993, Sp_193781z9995, Sp_193781z9997, Sp_193781z9998, Sp_193800_ncxw, Sp_193801z10029, Sp_193801z10031,
Sp_193801z10033, Sp_193801z10037, Sp_193801z10038, Sp_193810_dkjg, Sp_193911z10043, Sp_194190_hxqe, Sp_194300_miud, Sp_194420_gite, Sp_194510_tznd, Sp_194660_ejtp, Sp_194801z10109, Sp_194801z10114, Sp_194801z10115, Sp_194801z10117, Sp_194801z10120, Sp_194801z10121, Sp_194801z10122, Sp_194801z10124, Sp_194801z10125, Sp_194801z10126, Sp_194801z10131, Sp_194801z10135, Sp_194801z10137, Sp_194801z10139, Sp_194801z10140,
Sp_194811z10141, Sp_194811z10142, Sp_195090_hckf, Sp_195140_qztw, Sp_195170_rids, Sp_195221z10180, Sp_195631z10218, Sp_195631z10221, Sp_195631z10223, Sp_195631z10226, Sp_195631z10228, Sp_195631z10230, Sp_195631z10231, Sp_195631z10232, Sp_195631z10234, Sp_195631z10235, Sp_195631z10236, Sp_195631z10238, Sp_195631z10239, Sp_195631z10240, Sp_195631z10247, Sp_195631z10251, Sp_195631z10257, Sp_195631z10258, Sp_195641z10265,
Sp_195641z10268, Sp_195651z10271, Sp_195651z10272, Sp_195651z10275, Sp_195651z10279, Sp_195651z10280, Sp_195651z10281, Sp_195651z10282, Sp_195651z10283, Sp_195651z10284, Sp_195771z10304, Sp_195811z10312, Sp_195811z10313, Sp_195811z10318, Sp_195811z10319, Sp_195811z10320, Sp_195811z10321, Sp_195811z10325, Sp_195811z10326, Sp_195820_kunu, Sp_196100_tjuw, Sp_196131z10347, Sp_196671z10384, Sp_196740_rikn, Sp_196800_qwjx,
Sp_197161z10436, Sp_197180_zzst, Sp_197350_ofxy, Sp_197351z10456, Sp_197351z10457, Sp_197351z10460, Sp_197351z10461, Sp_197351z10463, Sp_197351z10464, Sp_197351z10465, Sp_197351z10470, Sp_197351z10477, Sp_197351z10478, Sp_197430_kjqj, Sp_197531z10515, Sp_197531z10516, Sp_197531z10522, Sp_197531z10532, Sp_197531z10536, Sp_197541z10538, Sp_197550_scpc, Sp_197551z10544, Sp_197551z10546, Sp_197551z10547, Sp_197551z10549,
Sp_197551z10552, Sp_197551z10553, Sp_197561z10557, Sp_197561z10558, Sp_197561z10559, Sp_197561z10560, Sp_197561z10561, Sp_197561z10562, Sp_197561z10563, Sp_197561z10571, Sp_197561z10572, Sp_197561z10576, Sp_197561z10577, Sp_197720_oynz, Sp_198051z10614, Sp_198051z10615, Sp_198051z10616, Sp_198051z10617, Sp_198051z10624, Sp_198051z10628, Sp_198211z10646, Sp_198400_ifdq, Sp_198451z10663, Sp_198580_dswx, Sp_198630_ipyo,
Sp_198660_eyww, Sp_198661z10682, Sp_198891z10703, Sp_199031z10725, Sp_199041z10728, Sp_199041z10729, Sp_199041z10730, Sp_199041z10733, Sp_199041z10738, Sp_199041z10739, Sp_199041z10740, Sp_199041z10743, Sp_199041z10744, Sp_199051z10748, Sp_199071z10753, Sp_199100_tzyr, Sp_199381z10788, Sp_199470_ayfk, Sp_199491z10791, Sp_199571z10810, Sp_199571z10811, Sp_199571z10814, Sp_199571z10816, Sp_199571z10817, Sp_199571z10820,
Sp_199581z10835, Sp_199581z10836, Sp_199581z10837, Sp_199581z10840, Sp_199581z10841, Sp_199581z10842, Sp_199581z10848, Sp_199581z10852, Sp_199581z10853, Sp_199581z10859, Sp_199581z10860, Sp_199581z10864, Sp_199581z10867, Sp_199581z10875, Sp_199581z10877, Sp_199581z10878, Sp_199581z10879, Sp_199590_tkrp, Sp_199591z10880, Sp_199591z10882, Sp_199591z10884, Sp_199591z10887, Sp_199591z10890, Sp_199591z10891, Sp_199591z10894,
Sp_199591z10896, Sp_199591z10897, Sp_199591z10898, Sp_199591z10899, Sp_199591z10901, Sp_199591z10904, Sp_199591z10905, Sp_199591z10906, Sp_199600_jmue, Sp_199601z10908, Sp_199601z10915, Sp_199601z10918, Sp_199601z10922, Sp_199601z10924, Sp_199601z10929, Sp_199601z10930, Sp_199601z10931, Sp_199660_knqf, Sp_199931z10956, Sp_200320_jkkr, Sp_200510_qzcm, Sp_200610_ncdw, Sp_200670_kwuc, Sp_200940_cswo, Sp_200950_dfjn,
Sp_200981z11050, Sp_200991z11055, Sp_201421z11092, Sp_201421z11093, Sp_201421z11095, Sp_201951z11161, Sp_202230_fhro, Sp_202330_ksxo, Sp_202630_ytgo, Sp_202720_gghe, Sp_202900_exar, Sp_202921z11267, Sp_202921z11268, Sp_202921z11270, Sp_202921z11280, Sp_202921z11287, Sp_202921z11292, Sp_202921z11299, Sp_202921z11307, Sp_202921z11308, Sp_202921z11320, Sp_202921z11323, Sp_202921z11326, Sp_202921z11327, Sp_202921z11328,
Sp_202921z11329, Sp_202921z11331, Sp_202921z11332, Sp_202921z11336, Sp_202921z11339, Sp_202921z11340, Sp_202921z11341, Sp_202921z11343, Sp_202921z11344, Sp_202921z11346, Sp_202921z11347, Sp_202921z11348, Sp_202921z11350, Sp_202921z11353, Sp_202921z11358, Sp_202921z11359, Sp_202921z11361, Sp_202921z11362, Sp_202921z11363, Sp_202921z11367, Sp_202921z11371, Sp_202921z11382, Sp_202921z11383, Sp_202921z11388, Sp_202921z11390,
Sp_202921z11402, Sp_202921z11405, Sp_202921z11406, Sp_202921z11407, Sp_202921z11415, Sp_202921z11417, Sp_202921z11418, Sp_202921z11420, Sp_202921z11421, Sp_202921z11424, Sp_202921z11425, Sp_202921z11426, Sp_202921z11435, Sp_202921z11440, Sp_202921z11443, Sp_202921z11445, Sp_202931z11460, Sp_202931z11464, Sp_202931z11466, Sp_202931z11473, Sp_202931z11474, Sp_203121z11521, Sp_203181z11535, Sp_203210_fudp, Sp_203280_xfcj,
Sp_203451z11584, Sp_203671z11607, Sp_203931z11649, Sp_203931z11650, Sp_203931z11651, Sp_203971z11660, Sp_203980_szqa, Sp_203981z11668, Sp_203981z11669, Sp_203981z11672, Sp_204001z11679, Sp_204011z11683, Sp_204011z11684, Sp_204140_rroy, Sp_204400_aegm, Sp_204411z11720, Sp_204411z11722, Sp_204411z11730, Sp_204411z11731, Sp_204421z11737, Sp_204421z11738, Sp_204421z11739, Sp_204421z11742, Sp_204421z11743, Sp_204421z11745,
Sp_204421z11747, Sp_204421z11748, Sp_204421z11751, Sp_204431z11752, Sp_204431z11755, Sp_204431z11759, Sp_204431z11761, Sp_204541z11766, Sp_204541z11779, Sp_204731z11836, Sp_204761z11841, Sp_204810_kwsc, Sp_204811z11848, Sp_205081z11875, Sp_205081z11877, Sp_205091z11882, Sp_205091z11884, Sp_205091z11885, Sp_205091z11886, Sp_205091z11887, Sp_205180_wwud, Sp_205331z11917, Sp_205490_oaoz, Sp_205491z11932, Sp_205581z11939,
Sp_205610_gsdr, Sp_205711z11958, Sp_205711z11960, Sp_205711z11961, Sp_205711z11967, Sp_205711z11968, Sp_205711z11969, Sp_205711z11972, Sp_205811z11977, Sp_205940_fzdd, Sp_206021z11997, Sp_206160_wins, Sp_206241z12037, Sp_206261z12051, Sp_206571z12071, Sp_206710_gmkh, Sp_206741z12102, Sp_206751z12108, Sp_206751z12109, Sp_206751z12110, Sp_207051z12133, Sp_207420_nutt, Sp_207481z12174, Sp_207481z12175, Sp_207631z12199,
Sp_207640_jrfa, Sp_207750_zroo, Sp_207801z12237, Sp_207801z12238, Sp_207801z12239, Sp_207801z12242, Sp_207811z12246, Sp_207811z12247, Sp_207811z12248, Sp_207811z12249, Sp_207811z12253, Sp_207811z12254, Sp_207811z12255, Sp_207811z12257, Sp_207811z12258, Sp_207811z12259, Sp_207811z12263, Sp_207811z12264, Sp_207811z12265, Sp_207821z12289, Sp_207821z12291, Sp_207821z12295, Sp_207821z12296, Sp_207821z12298, Sp_207821z12300,
Sp_207821z12305, Sp_207821z12306, Sp_207821z12307, Sp_207821z12312, Sp_207821z12314, Sp_207821z12315, Sp_207821z12320, Sp_207821z12321, Sp_207821z12322, Sp_207821z12323, Sp_207821z12324, Sp_207821z12325, Sp_207821z12327, Sp_207821z12328, Sp_207821z12329, Sp_207821z12330, Sp_207821z12333, Sp_207821z12337, Sp_207821z12342, Sp_207821z12343, Sp_207821z12347, Sp_207821z12348, Sp_207821z12349, Sp_207821z12350, Sp_207821z12351,
Sp_207821z12352, Sp_207821z12353, Sp_207821z12355, Sp_207821z12359, Sp_207821z12362, Sp_207821z12363, Sp_207821z12378, Sp_207821z12379, Sp_207821z12382, Sp_207821z12386, Sp_207821z12393, Sp_207821z12398, Sp_207821z12399, Sp_207821z12400, Sp_207821z12401, Sp_207821z12402, Sp_207821z12409, Sp_207821z12410, Sp_207821z12411, Sp_207821z12413, Sp_207821z12414, Sp_207821z12419, Sp_207821z12421, Sp_207821z12422, Sp_207830_qsoh,
Sp_207831z12423, Sp_207831z12431, Sp_207831z12435, Sp_207841z12440, Sp_207981z12461, Sp_207981z12462, Sp_207981z12469, Sp_207981z12470, Sp_208000_rwkg, Sp_208001z12479, Sp_208001z12480, Sp_208001z12487, Sp_208001z12488, Sp_208001z12490, Sp_208001z12491, Sp_208001z12493, Sp_208001z12494, Sp_208001z12495, Sp_208001z12497, Sp_208001z12498, Sp_208001z12499, Sp_208031z12507, Sp_208031z12508, Sp_208031z12548, Sp_208031z12555,
Sp_208031z12557, Sp_208031z12559, Sp_208031z12561, Sp_208031z12571, Sp_208031z12572, Sp_208031z12577, Sp_208031z12582, Sp_208031z12585, Sp_208031z12589, Sp_208031z12590, Sp_208031z12592, Sp_208031z12593, Sp_208031z12595, Sp_208041z12597, Sp_208041z12601, Sp_208041z12606, Sp_208041z12608, Sp_208041z12610, Sp_208041z12611, Sp_208041z12612, Sp_208041z12613, Sp_208041z12619, Sp_208041z12621, Sp_208041z12622, Sp_208041z12623,
Sp_208041z12625, Sp_208041z12630, Sp_208041z12636, Sp_208041z12642, Sp_208041z12645, Sp_208041z12646, Sp_208041z12652, Sp_208041z12654, Sp_208041z12658, Sp_208041z12661, Sp_208041z12664, Sp_208041z12665, Sp_208041z12667, Sp_208041z12673, Sp_208041z12677, Sp_208041z12678, Sp_208041z12694, Sp_208051z12705, Sp_208071z12758, Sp_208071z12770, Sp_208071z12789, Sp_208071z12834, Sp_208071z12835, Sp_208081z12882, Sp_208111z12888,
Sp_208111z12889, Sp_208121z12894, Sp_208121z12895, Sp_208121z12911, Sp_208141z12937, Sp_208151z12961, Sp_208151z12962, Sp_208181z13069, Sp_208181z13073, Sp_208181z13075, Sp_208181z13076, Sp_208181z13077, Sp_208181z13078, Sp_208181z13086, Sp_208181z13087, Sp_208181z13089, Sp_208181z13090, Sp_208191z13151, Sp_208201z13183, Sp_208201z13184, Sp_208201z13195, Sp_208201z13196, Sp_208201z13203, Sp_208201z13208, Sp_208201z13209,
Sp_208210_crwp, Sp_208211z13222, Sp_208211z13225, Sp_208211z13226, Sp_208211z13231, Sp_208211z13232, Sp_208211z13233, Sp_208211z13234, Sp_208211z13235, Sp_208211z13236, Sp_208211z13239, Sp_208211z13249, Sp_208211z13256, Sp_208211z13258, Sp_208211z13262, Sp_208211z13265, Sp_208211z13266, Sp_208211z13267, Sp_208211z13273, Sp_208211z13274, Sp_208211z13279, Sp_208211z13280, Sp_208211z13289, Sp_208220_crho, Sp_208221z13293,
Sp_208221z13294, Sp_208231z13297, Sp_208231z13300, Sp_208231z13301, Sp_208231z13309, Sp_208231z13311, Sp_208231z13312, Sp_208231z13313, Sp_208231z13314, Sp_208231z13316, Sp_208231z13317, Sp_208231z13321, Sp_208231z13324, Sp_208231z13326, Sp_208231z13328, Sp_208231z13333, Sp_208231z13334, Sp_208231z13348, Sp_208231z13349, Sp_208231z13351, Sp_208231z13352, Sp_208231z13356, Sp_208231z13357, Sp_208231z13358, Sp_208231z13361,
Sp_208231z13364, Sp_208231z13366, Sp_208231z13367, Sp_208231z13368, Sp_208231z13375, Sp_208231z13376, Sp_208231z13377, Sp_208231z13379, Sp_208231z13380, Sp_208231z13382, Sp_208231z13386, Sp_208231z13387, Sp_208231z13388, Sp_208231z13389, Sp_208231z13390, Sp_208231z13391, Sp_208231z13392, Sp_208231z13393, Sp_208231z13398, Sp_208231z13399, Sp_208231z13400, Sp_208231z13401, Sp_208231z13403, Sp_208231z13409, Sp_208231z13417,
Sp_208231z13421, Sp_208231z13425, Sp_208231z13435, Sp_208231z13438, Sp_208231z13442, Sp_208231z13443, Sp_208231z13444, Sp_208231z13445, Sp_208231z13446, Sp_208231z13447, Sp_208231z13452, Sp_208231z13453, Sp_208231z13457, Sp_208231z13458, Sp_208241z13463, Sp_208241z13468, Sp_208241z13470, Sp_208241z13474, Sp_208241z13477, Sp_208241z13478, Sp_208241z13480, Sp_208251z13515, Sp_208251z13519, Sp_208251z13523, Sp_208251z13525,
Sp_208251z13526, Sp_208251z13528, Sp_208251z13532, Sp_208251z13535, Sp_208251z13555, Sp_208251z13565, Sp_208251z13569, Sp_208251z13574, Sp_208251z13575, Sp_208251z13579, Sp_208251z13580, Sp_208251z13581, Sp_208251z13582, Sp_208251z13586, Sp_208251z13587, Sp_208251z13588, Sp_208251z13591, Sp_208251z13596, Sp_208251z13602, Sp_208251z13603, Sp_208251z13606, Sp_208251z13615, Sp_208261z13618, Sp_208261z13619, Sp_208261z13620,
Sp_208261z13621, Sp_208261z13622, Sp_208261z13624, Sp_208261z13628, Sp_208261z13629, Sp_208261z13632, Sp_208261z13633, Sp_208261z13637, Sp_208261z13638, Sp_208261z13641, Sp_208270_kiyp, Sp_208271z13643, Sp_208271z13644, Sp_208271z13645, Sp_208271z13646, Sp_208271z13651, Sp_208311z13655, Sp_208351z13728, Sp_208351z13739, Sp_208351z13741, Sp_208351z13745, Sp_208351z13751, Sp_208351z13755, Sp_208351z13756, Sp_208351z13757,
Sp_208351z13758, Sp_208351z13759, Sp_208351z13760, Sp_208351z13761, Sp_208351z13762, Sp_208351z13763, Sp_208391z13803, Sp_208391z13804, Sp_208391z13806, Sp_208391z13808, Sp_208391z13813, Sp_208391z13815, Sp_208391z13817, Sp_208391z13818, Sp_208391z13821, Sp_208391z13822, Sp_208391z13829, Sp_208391z13832, Sp_208391z13837, Sp_208391z13838, Sp_208391z13840, Sp_208391z13841, Sp_208391z13844, Sp_208391z13845, Sp_208391z13847,
Sp_208391z13849, Sp_208391z13850, Sp_208391z13854, Sp_208391z13855, Sp_208391z13859, Sp_208391z13860, Sp_208391z13861, Sp_208391z13864, Sp_208391z13877, Sp_208431z13907, Sp_208431z13909, Sp_208431z13910, Sp_208431z13912, Sp_208431z13914, Sp_208431z13915, Sp_208431z13917, Sp_208431z13920, Sp_208431z13921, Sp_208431z13922, Sp_208431z13923, Sp_208431z13927, Sp_208431z13931, Sp_208431z13933, Sp_208431z13934, Sp_208431z13935,
Sp_208431z13941, Sp_208431z13945, Sp_208431z13952, Sp_208431z13953, Sp_208431z13956, Sp_208431z13957, Sp_208431z13958, Sp_208431z13960, Sp_208431z13962, Sp_208440_fdks, Sp_208441z13963, Sp_208441z13968, Sp_208441z13969, Sp_208441z13970, Sp_208441z13977, Sp_208441z13984, Sp_208441z13986, Sp_208441z13987, Sp_208441z13994, Sp_208441z13999, Sp_208441z14005, Sp_208441z14006, Sp_208441z14007, Sp_208451z14009, Sp_208451z14047,
Sp_208461z14061, Sp_208471z14080, Sp_208471z14081, Sp_208471z14083, Sp_208471z14084, Sp_208480_tswm, Sp_208491z14106, Sp_208491z14107, Sp_208491z14110, Sp_208491z14111, Sp_208491z14112, Sp_208491z14115, Sp_208491z14116, Sp_208491z14117, Sp_208491z14123, Sp_208491z14126, Sp_208491z14153, Sp_208491z14192, Sp_208501z14215, Sp_208551z14268, Sp_208551z14282, Sp_208571z14312, Sp_208571z14392, Sp_208571z14431, Sp_208591z14467,
Sp_208591z14474, Sp_208591z14480, Sp_208591z14494, Sp_208591z14587, Sp_208611z14601, Sp_208611z14624, Sp_208630_scas, Sp_208711z14774, Sp_208731z14799, Sp_208731z14800, Sp_208731z14806, Sp_208731z14807, Sp_208731z14808, Sp_208731z14809, Sp_208731z14812, Sp_208731z14815, Sp_208731z14817, Sp_208741z14832, Sp_208741z14833, Sp_208741z14839, Sp_208750_xkek, Sp_208751z14840, Sp_208760_uxgc, Sp_208761z14844, Sp_208761z14845,
Sp_208761z14846, Sp_208761z14853, Sp_208781z14910, Sp_208781z14919, Sp_208781z14937, Sp_208781z14938, Sp_208781z14943, Sp_208781z14947, Sp_208781z14948, Sp_208781z14949, Sp_208781z14950, Sp_208781z14957, Sp_208781z14958, Sp_208781z14961, Sp_208781z14971, Sp_208781z14972, Sp_208781z15033, Sp_208781z15065, Sp_208781z15071, Sp_208781z15076, Sp_208781z15077, Sp_208781z15083, Sp_208801z15100, Sp_208801z15114, Sp_208801z15115,
Sp_208801z15117, Sp_208801z15119, Sp_208801z15120, Sp_208801z15121, Sp_208801z15123, Sp_208801z15126, Sp_208801z15127, Sp_208801z15128, Sp_208801z15131, Sp_208801z15136, Sp_208801z15140, Sp_208801z15141, Sp_208801z15145, Sp_208811z15154, Sp_208811z15155, Sp_208811z15156, Sp_208811z15157, Sp_208820_xizj, Sp_208821z15159, Sp_208821z15162, Sp_208821z15170, Sp_208821z15171, Sp_208821z15172, Sp_208821z15174, Sp_208821z15175,
Sp_208821z15178, Sp_208821z15180, Sp_208821z15183, Sp_208851z15253, Sp_208851z15254, Sp_208851z15255, Sp_208851z15258, Sp_208851z15262, Sp_208851z15263, Sp_208851z15265, Sp_208851z15266, Sp_208851z15268, Sp_208851z15270, Sp_208851z15278, Sp_208851z15298, Sp_208871z15303, Sp_208871z15339, Sp_208880_zaaa, Sp_208951z15428, Sp_208951z15463, Sp_208951z15478, Sp_208951z15484, Sp_208951z15485, Sp_208951z15486, Sp_208951z15488,
Sp_208971z15504, Sp_208971z15505, Sp_208971z15506, Sp_208971z15509, Sp_208971z15515, Sp_208971z15516, Sp_208971z15518, Sp_208971z15522, Sp_208971z15523, Sp_208971z15524, Sp_208971z15528, Sp_208971z15529, Sp_208971z15530, Sp_208971z15532, Sp_208971z15533, Sp_208971z15534, Sp_208981z15538, Sp_208981z15539, Sp_208981z15545, Sp_208981z15547, Sp_208981z15548, Sp_208990_tonn, Sp_209071z15698, Sp_209101z15762, Sp_209101z15776,
Sp_209131z15824, Sp_209131z15829, Sp_209180_otqx, Sp_209231z15959, Sp_209241z15977, Sp_209241z15978, Sp_209241z15980, Sp_209241z15984, Sp_209241z15989, Sp_209261z16068, Sp_209261z16069, Sp_209341z16164, Sp_209351z16180, Sp_209351z16184, Sp_209351z16188, Sp_209361z16192, Sp_209361z16200, Sp_209361z16203, Sp_209470_ymax, Sp_209471z16255, Sp_209481z16256, Sp_209561z16309, Sp_209581z16326, Sp_209581z16329, Sp_209581z16334,
Sp_209581z16335, Sp_209581z16336, Sp_209581z16341, Sp_209581z16343, Sp_209581z16345, Sp_209591z16347, Sp_209631z16402, Sp_209721z16503, Sp_209751z16523, Sp_209751z16524, Sp_209751z16525, Sp_209751z16527, Sp_209751z16530, Sp_209751z16531, Sp_209771z16553, Sp_209790_ytmj, Sp_209831z16604, Sp_209831z16607, Sp_209831z16608, Sp_209831z16609, Sp_209831z16613, Sp_209831z16614, Sp_209831z16615, Sp_209831z16616, Sp_210010_gnpu,
Sp_210021z16783, Sp_210090_ekmr, Sp_210151z16811, Sp_210161z16817, Sp_210211z16827, Sp_210211z16833, Sp_210271z16892, Sp_210271z16893, Sp_210271z16894, Sp_210341z16946, Sp_210341z16958, Sp_210351z16959, Sp_210351z16960, Sp_210351z16961, Sp_210351z16963, Sp_210351z16964, Sp_210351z16965, Sp_210351z16968, Sp_210361z17000, Sp_210461z17078, Sp_210461z17095, Sp_210531z17136, Sp_210531z17137, Sp_210531z17139, Sp_210571z17184,
Sp_210641z17227, Sp_210701z17255, Sp_210831z17292, Sp_210921z17306, Sp_210981z17350, Sp_211060_kksz, Sp_211170_ftmw, Sp_211201z17391, Sp_211221z17401, Sp_211351z17468, Sp_211381z17499, Sp_211391z17513, Sp_211401z17517, Sp_211401z17521, Sp_211441z17548, Sp_211521z17576, Sp_211550_nhdn, Sp_211571z17615, Sp_211691z17658, Sp_211691z17661, Sp_211691z17666, Sp_211820_gknm, Sp_211850_xxgd, Sp_211851z17735, Sp_211981z17789,
Sp_211991z17799, Sp_212010_ngme, Sp_212111z17838, Sp_212141z17844, Sp_212141z17845, Sp_212141z17854, Sp_212181z17872, Sp_212280_tetz, Sp_212311z17910, Sp_212311z17922, Sp_212361z17937, Sp_212371z17961, Sp_212401z17968, Sp_212401z17969, Sp_212551z18001, Sp_212551z18002, Sp_212581z18021, Sp_212640_jpre, Sp_212801z18059, Sp_212871z18068, Sp_212881z18072, Sp_212881z18073, Sp_212961z18079, Sp_213161z18102, Sp_213621z18137,
Sp_213640_jntg, Sp_213651z18147, Sp_213651z18150, Sp_213771z18178, Sp_213811z18191, Sp_213891z18208, Sp_213951z18236, Sp_213991z18245, Sp_214011z18252, Sp_214160_pdgw, Sp_214211z18317, Sp_214281z18331, Sp_214291z18335, Sp_214361z18353, Sp_214400_erpf, Sp_214441z18377, Sp_214481z18387, Sp_214691z18421, Sp_214761z18430, Sp_214920_sxec, Sp_215041z18464, Sp_215100_mphf, Sp_215111z18471, Sp_215111z18474, Sp_215131z18477,
Sp_215321z18504, Sp_215391z18507, Sp_215560_yxxe, Sp_215690_ridj, Sp_215920_chnc, Sp_216431z18598, Sp_216491z18603, Sp_216991z18624
